Organism: Olsenella profusa F0195. Proteins placed by automatic annotation (unreviewed entries).

Sub-pathway: L-seryl-tRNA(Sec) from L-serine and tRNA(Sec)
Step 1 of 1: serine--tRNA ligase (EC 6.1.1.11). Genes: serS (HMPREF1316_1898, U2V1V5)
  tRNA(Sec) + L-serine + ATP = L-seryl-tRNA(Sec) + AMP + diphosphate + H(+) [RHEA:42580]
  tRNA(Ser) + L-serine + ATP = L-seryl-tRNA(Ser) + AMP + diphosphate + H(+) [RHEA:12292]

Sub-pathway: selenocysteinyl-tRNA(Sec) from L-seryl-tRNA(Sec) (bacterial route)
Step 1 of 1: L-seryl-tRNA(Sec) selenium transferase (EC 2.9.1.1). Genes: selA (HMPREF1316_1726, U2UVS8)
  L-seryl-tRNA(Sec) + selenophosphate + H(+) = L-selenocysteinyl-tRNA(Sec) + phosphate [RHEA:22728]

Pathway: selenocysteinyl-tRNA(Sec) biosynthesis (aminoacyl-trna biosynthesis) in Olsenella profusa F0195.
